Organism: Trichococcus palustris. Proteins placed by automatic annotation (unreviewed entries).

Sub-pathway: N(2)-acetyl-L-ornithine from L-glutamate
Step 1 of 4: amino-acid N-acetyltransferase (EC 2.3.1.1); glutamate N-acetyltransferase (EC 2.3.1.35). Genes: argJ (Tpal_2531, A0A143YWK3)
  L-glutamate + acetyl-CoA = N-acetyl-L-glutamate + CoA + H(+) [RHEA:24292]
  N(2)-acetyl-L-ornithine + L-glutamate = N-acetyl-L-glutamate + L-ornithine [RHEA:15349]
Step 2 of 4: acetylglutamate kinase (EC 2.7.2.8). Genes: argB (Tpal_2532, A0A143YYB6)
  N-acetyl-L-glutamate + ATP = N-acetyl-L-glutamyl 5-phosphate + ADP [RHEA:14629]
Step 3 of 4: N-acetyl-gamma-glutamyl-phosphate reductase (EC 1.2.1.38). Genes: argC (Tpal_2530, A0A143YWP4)
  N-acetyl-L-glutamate 5-semialdehyde + phosphate + NADP(+) = N-acetyl-L-glutamyl 5-phosphate + NADPH + H(+) [RHEA:21588]
Step 4 of 4: acetylornithine transaminase (EC 2.6.1.11). Genes: argD (Tpal_2533, A0A143YWQ4)
  N(2)-acetyl-L-ornithine + 2-oxoglutarate = N-acetyl-L-glutamate 5-semialdehyde + L-glutamate [RHEA:18049]

Sub-pathway: carbamoyl phosphate from bicarbonate
Step 1 of 1: carbamoyl-phosphate synthase (glutamine-hydrolyzing) (EC 6.3.5.5). Genes: carA (Tpal_226, A0A143Y9S6)
  hydrogencarbonate + L-glutamine + 2 ATP + H2O = carbamoyl phosphate + L-glutamate + 2 ADP + phosphate + 2 H(+) [RHEA:18633]
  L-glutamine + H2O = L-glutamate + NH4(+) [RHEA:15889]
Step 1 of 1: carbamoyl-phosphate synthase (glutamine-hydrolyzing) (EC 6.3.5.5); carbamoyl-phosphate synthase (ammonia) (EC 6.3.4.16). Genes: carB (Tpal_227, A0A143Y4T7), carB (Tpal_2534, A0A143Z0T8)
  hydrogencarbonate + L-glutamine + 2 ATP + H2O = carbamoyl phosphate + L-glutamate + 2 ADP + phosphate + 2 H(+) [RHEA:18633]
  hydrogencarbonate + NH4(+) + 2 ATP = carbamoyl phosphate + 2 ADP + phosphate + 2 H(+) [RHEA:18029]

Sub-pathway: L-arginine from L-ornithine and carbamoyl phosphate
Step 2 of 3: argininosuccinate synthase (EC 6.3.4.5). Genes: argG (Tpal_1372, A0A143YL23)
  L-citrulline + L-aspartate + ATP = 2-(N(omega)-L-arginino)succinate + AMP + diphosphate + H(+) [RHEA:10932]
Step 3 of 3: argininosuccinate lyase (EC 4.3.2.1). Genes: argH (Tpal_1551, A0A143YMU7)
  2-(N(omega)-L-arginino)succinate = fumarate + L-arginine [RHEA:24020]

Pathway: L-arginine biosynthesis (amino-acid biosynthesis) in Trichococcus palustris.
